One subsystem of EMBL GEMs Sphingomonas taxi ATCC 55669, a genome-scale metabolic model of Sphingomonas taxi ATCC 55669: 3 reactions and 4 genes.
The model file names no subsystems; reactions are grouped by the subsystem or pathway that their identifiers have in BiGG, VMH, KEGG or MetaCyc, so a group may be only a fragment of its pathway.

reaction | equation | compartment | EC | gene rule | PMID
Acetoin dehydrogenase | NAD+ + R Acetoin => H+ + NADH + Diacetyl | cytosol | 1.1.1.303 | WP_038664844.1 | -
Acetoin dehydrogenase | NADP+ + R Acetoin => H+ + NADPH + Diacetyl | cytosol | - | WP_038664844.1 | -
HCO3 equilibration reaction | CO2 + H2O <=> H+ + Bicarbonate | cytosol | 4.2.1.1 | WP_038659328.1 or WP_038663861.1 or WP_038663865.1 (can also be spontaneous) | -

Genes: WP_038664844.1, WP_038659328.1, WP_038663861.1, WP_038663865.1

Subsystem: Butanoate metabolism